Organism: Izhakiella australiensis. Proteins placed by automatic annotation (unreviewed entries).

Sub-pathway: 1-deoxy-D-xylulose 5-phosphate from D-glyceraldehyde 3-phosphate and pyruvate
Step 1 of 1: 1-deoxy-D-xylulose-5-phosphate synthase (EC 2.2.1.7). Genes: dxs (BTJ39_20335, A0A1S8YF02)
  D-glyceraldehyde 3-phosphate + pyruvate + H(+) = 1-deoxy-D-xylulose 5-phosphate + CO2 [RHEA:12605]

Pathway: 1-deoxy-D-xylulose 5-phosphate biosynthesis (metabolic intermediate biosynthesis) in Izhakiella australiensis.
